AGORA2 Lachnospiraceae nov ERR2230056, a genome-scale metabolic model of Lachnospiraceae nov ERR2230056: subsystems with one or two reactions
Reactions are grouped by the subsystem they have in other AGORA2 strains.

Glutathione metabolism
- L-cysteinylglycine + H2O => L-cysteine + Glycine in the cytoplasm. Alanyl Aminopeptidase (Cys-Gly) (EC 3.4.11.1, 3.4.11.2, 3.4.11.23, 3.4.13.-, 3.4.13.18), encoded by ERR2230056.contigs.RAST.CDS.3543 or ERR2230056.contigs.RAST.CDS.856.
- L-cysteinylglycine + L-glutamate => Reduced glutathione + H2O in the cytoplasm. Gamma-glutamyltransferase (EC 2.3.2.2), no gene assigned.

Biotin metabolism
- Holocarboxylase (biotin covalent bound to Lys residue of apoC) + ATP + Bicarbonate => ADP + Carboxybiotin-carboxyl-carrier protein + H+ + phosphate in the cytoplasm. biotin-carboxyl-carrier-protein:carbon-dioxide ligase (ADP-forming), encoded by ERR2230056.contigs.RAST.CDS.2673 and unknown genes.

Heme synthesis
- Coproporphyrinogen III + 2 H+ + O2 => 2 CO2 + 2 H2O + Protoporphyrinogen IX in the cytoplasm. Coproporphyrinogen Oxidase (O2 Required) (EC 1.3.3.3), encoded by ERR2230056.contigs.RAST.CDS.1653.

Nucleotide sugar metabolism
- dTTP + D-Glucose 1-phosphate + H+ => dTDP-glucose(2-) + Diphosphate in the cytoplasm. Glucose-1-Phosphate Thymidylyltransferase (EC 2.7.7.24), encoded by ERR2230056.contigs.RAST.CDS.1532.
- dTDP-glucose(2-) => dTDP-4-dehydro-6-deoxy-alpha-D-glucose(2-) + H2O in the cytoplasm. DTDPglucose 4, 6-Dehydratase (EC 4.2.1.46), encoded by ERR2230056.contigs.RAST.CDS.1531 or ERR2230056.contigs.RAST.CDS.453.

tRNA Charging
- ATP + L-glutamate + tRNA (Glu) => AMP + L-Glutamyl-tRNA(Glu) + Diphosphate in the cytoplasm. Glutamyl-tRNA synthetase (EC 6.1.1.17), encoded by ERR2230056.contigs.RAST.CDS.3281.

Tetrahydrobiopterin metabolism
- GTP + H2O => 7,8-dihydroneopterin 3-triphosphate(4-) + Formate + H+ in the cytoplasm. GTP Cyclohydrolase I (EC 3.5.4.16), encoded by ERR2230056.contigs.RAST.CDS.3240.

Miscellaneous
- CO2 + H2O <=> H+ + Bicarbonate in the cytoplasm. Carboxylic Acid Dissociation (EC 4.2.1.1), no gene assigned.

Oxidative phosphorylation
- H2O + Diphosphate => H+ + 2 phosphate in the cytoplasm. Inorganic Diphosphatase (EC 3.6.1.1), encoded by ERR2230056.contigs.RAST.CDS.3777.

ROS detoxification
- 2 H+ + 2 superoxide => Hydrogen peroxide + O2 in the cytoplasm. Superoxide Dismutase (EC 1.15.1.1), encoded by ERR2230056.contigs.RAST.CDS.3851.
- Hydrogen peroxide + Reduced thioredoxin => 2 H2O + Oxidized thioredoxin in the cytoplasm. hydrogen peroxide reductase (thioredoxin) (EC 1.11.1.7), encoded by ERR2230056.contigs.RAST.CDS.2271 or ERR2230056.contigs.RAST.CDS.700.

Lipopolysaccharide biosynthesis
- dTDP-4-dehydro-6-deoxy-L-mannose(2-) + H+ + NADPH <=> dTDP-L-rhamnose + NADP+ in the cytoplasm. dTDP-4-dehydrorhamnose reductase, reversible (EC 1.1.1.133), encoded by ERR2230056.contigs.RAST.CDS.3396 or ERR2230056.contigs.RAST.CDS.2827.

Sulfur metabolism
- H+ + NADPH + Oxidized thioredoxin <=> NADP+ + Reduced thioredoxin in the cytoplasm. Thioredoxin reductase (EC 1.8.1.9), encoded by ERR2230056.contigs.RAST.CDS.3043.